Chorismate biosynthesis in Thermus thermophilus HB27

Class: Metabolic intermediate biosynthesis. Proteins placed by automatic annotation (unreviewed entries).

Sub-pathway: chorismate from D-erythrose 4-phosphate and phosphoenolpyruvate
Step 2 of 7: 3-dehydroquinate synthase (EC 4.2.3.4). Genes: aroB (TT_C1020, Q72IW1)
  7-phospho-2-dehydro-3-deoxy-D-arabino-heptonate = 3-dehydroquinate + phosphate [RHEA:21968]
